EMBL GEMs Treponema primitia ZAS 1, a genome-scale metabolic model of Treponema primitia ZAS 1: subsystems with one or two reactions
The model file names no subsystems; reactions are grouped by the subsystem or pathway that their identifiers have in BiGG, VMH, KEGG or MetaCyc, so a group may be only a fragment of its pathway.

Pentose and glucuronate interconversions
- 2 H2O + Alpha-L-Arabinan (3 subunits) → 3 L-Arabinose in the extracellular space. Alpha-N-arabinofuranosidase, encoded by WP_010261430.1.
- ATP + D-Ribulose → ADP + H+ + D-Ribulose 5-phosphate in the cytosol. RBK Dr (EC 2.7.1.16, 2.7.1.47), no gene assigned.

Aminosugars metabolism
- N-Acetyl-D-glucosamine 6-phosphate ⇌ N-Acetyl-D-glucosamine 1-phosphate in the cytosol. Phosphoacetylglucosamine mutase (EC 5.4.2.3), no gene assigned.

Propanoate metabolism
- ATP + CoA + Propionate (n-C3:0) → AMP + Propanoyl-CoA + Diphosphate in the cytosol. Acetyl-CoA synthase (propionate) (EC 6.2.1.17), encoded by WP_010253149.1 or WP_010261384.1.

Nucleotides
- DAMP + DATP ⇌ 2 DADP in the cytosol. Adenylate kinase (d form), encoded by WP_010261895.1.

IMP Biosynthesis
- 5-amino-1-(5-phospho-D-ribosyl)imidazole + CO2 ⇌ 5-amino-1-(5-phospho-D-ribosyl)imidazole-4-carboxylate + H+ in the cytosol. Phosphoribosylaminoimidazole carboxylase (EC 4.1.1.21), no gene assigned.

TCA cycle
- NAD+ + Dihydrolipoamide → H+ + NADH + Lipoamide in the cytosol. Pyruvate dehydrogenase (dihydrolipoamide dehydrogenase) reversible (EC 1.8.1.4), encoded by WP_010254380.1.
- 2-Oxoglutarate + H+ + Lipoamide ⇌ CO2 + S Succinyldihydrolipoamide in the cytosol. Oxoglutarate dehydrogenase (lipoamide) (EC 1.2.4.2), no gene assigned.

Glycerolipid metabolism
- D-Glyceraldehyde + H+ + NADPH → Glycerol + NADP+ in the cytosol. Alcohol dehydrogenase  glycerol  NADP (EC 1.1.1.72), encoded by WP_010257805.1 or WP_010260295.1.
- ATP + Dihydroxyacetone → ADP + Dihydroxyacetone phosphate + H+ in the cytosol. Dihydroxyacetone kinase (EC 2.7.1.29), encoded by WP_010253861.1.

Tryptophan metabolism
- H2O + NAD+ + Indole 3 acetaldehyde → 2 H+ + NADH + Indole 3 acetate in the cytosol. Aldehyde dehydrogenase (indole-3-acetaldehyde, NAD) (EC 1.2.1.3), no gene assigned.
- 2-Oxoglutarate + L-Tryptophan ⇌ L-Glutamate + Indolepyruvate in the cytosol. Tryptophan transaminase (EC 2.6.1.27), encoded by WP_010253091.1 or WP_010255639.1 or WP_026043635.1.

Purine metabolism
- Allantoin [extracellular space] + H+ [extracellular space] ⇌ Allantoin [cytosol] + H+ [cytosol]. Allantoin transport in via proton symport, encoded by WP_026043690.1.
- ATP + IDP → ADP + ITP in the cytosol. Nucleoside diphosphate kinase  ATPIDP (EC 2.7.4.6), encoded by WP_026043541.1.

Ubiquinone Biosynthesis
- 2-Demethylmenaquinone 8 + S-Adenosyl-L-methionine + H+ → S-Adenosyl-L-homocysteine + Menaquinol 8 in the cytosol. S-adenosylmethione:2-demthylmenaquinone methyltransferase (menaquinone 8), no gene assigned.

Phenylalanine, tyrosine and tryptophan biosynthesis
- Chorismate + Ammonium → Anthranilate + H+ + H2O + Pyruvate in the cytosol. Anthranilate synthase 2 (EC 4.1.3.27), encoded by WP_010253921.1 and WP_010253933.1.

Aromatic Compound degradation
- ATP + CoA + 4 H+ + Benzoate → AMP + Diphosphate + Benzoyl-CoA in the cytosol. Benzoate CoA ligase (EC 6.2.1.25), no gene assigned.
- CoA + 4 H+ + O-Succinylbenzoyl-CoA ⇌ Succinyl-CoA + Benzoyl-CoA in the cytosol. Benzoylsuccinyl-CoA thiolase, no gene assigned.

Glycine, serine and threonine metabolism
- Betaine aldehyde + H2O + NAD+ → Glycine betaine + 2 H+ + NADH in the cytosol. Betaine-aldehyde dehydrogenase (EC 1.2.1.8), no gene assigned.

Coenzymes and prosthetic groups
- Dethiobiotin + 2 Sulfur → Biotin + H+ + Hydrogen sulfide in the cytosol. Biotin synthase (EC 2.8.1.6), encoded by WP_010257223.1.

Aromatic Compounds Degradation, Toluene Pathway
- O2 + Catechol → 2-Hydroxymuconate semialdehyde in the cytosol. Catechol 2 3 dioxygenase (EC 1.13.11.2), encoded by WP_010260241.1.
- H2O + 2-Hydroxymuconate semialdehyde → Formate + 2 H+ + 2-Oxopent-4-enoate in the cytosol. 2 hydroxymuconic semi aldehyde (EC 3.7.1.9), encoded by WP_010260255.1.

Other Amino Acid Metabolism
- Choline + NAD+ → Betaine aldehyde + H+ + NADH in the cytosol. Choline dehydrogenase (EC 1.1.1.1), encoded by WP_051004332.1.

Polyprenyl Metabolism
- Farnesyl diphosphate + 7 Isopentenyl diphosphate → 7 Diphosphate + All trans Decaprenyl diphosphate in the cytosol. Decaprenyl synthase (EC 2.5.1.91), encoded by WP_010258292.1.
- Isopentenyl diphosphate + All trans Decaprenyl diphosphate → Diphosphate + Undecaprenyl diphosphate in the cytosol. Undecaprenyl-diphosphate synthase, encoded by WP_010258292.1.

Glutamate metabolism
- ATP + L-Glutamate + Ammonium → ADP + L-Glutamine + H+ + Phosphate in the cytosol. Glutamine synthetase (EC 6.3.1.2), encoded by WP_010254445.1.
- 2-Oxoglutarate + L-Glutamine + H+ + NADPH → 2 L-Glutamate + NADP+ in the cytosol. Glutamate synthase (NADPH) (EC 1.4.1.13), encoded by WP_010262350.1 and WP_010262353.1.

Glyoxylate and dicarboxylate metabolism
- Glycolate + O2 → Glyoxylate + Hydrogen peroxide in the cytosol. Glycolate oxidase (EC 1.1.3.15), no gene assigned.
- Glyoxylate + L-Serine ⇌ Glycine + Hydroxypyruvate in the cytosol. Serine-glyoxilate aminotransferase (EC 2.6.1.45), no gene assigned.

Calvin cycle/Pentose phosphate pathway
- (R)-S-Lactoylglutathione ⇌ Reduced glutathione + Methylglyoxal in the cytosol. Glyoxalase I; Ni-dependent (EC 4.4.1.5), no gene assigned.

Glutathione metabolism
- 2 Reduced glutathione + Hydrogen peroxide → Oxidized glutathione + 2 H2O in the cytosol. Glutathione peridoxase (EC 1.11.1.9), encoded by WP_010263816.1.

Putative Transporters
- 3-hydroxycinnamic acid [extracellular space] + H+ [extracellular space] ⇌ 3-hydroxycinnamic acid [cytosol] + H+ [cytosol]. 3-hydroxycinnamic acid transport via proton symport, reversible, no gene assigned.
- H+ [extracellular space] + Phenylpropanoate [extracellular space] ⇌ H+ [cytosol] + Phenylpropanoate [cytosol]. 3-phenylpropionate transport via proton symport, reversible, encoded by WP_010257378.1.

Lipids
- Acetyl-CoA + 17 H+ + 6 Malonyl-CoA + 12 NADPH → 6 CO2 + 7 CoA + 5 H2O + 12 NADP+ + Tetradecanoate (n-C14:0) in the cytosol. B-ketoacyl synthetase (n-C14:0) (EC 2.3.1.41), encoded by WP_010253732.1 and WP_038077793.1.

Fatty acid elongation
- Acetyl-CoA + 20 H+ + 7 Malonyl-CoA + 14 NADPH → 7 CO2 + 8 CoA + 6 H2O + Hexadecanoate (n-C16:0) + 14 NADP+ in the cytosol. B-ketoacyl synthetase (palmitate, n-C16:0) (EC 2.3.1.85), encoded by WP_010253732.1 and WP_038077793.1.

Starch and sucrose metabolism
- H2O + Maltose → 2 D-Glucose in the cytosol. Alpha glucosidase (EC 3.2.1.20), encoded by WP_010253189.1 or WP_010254640.1.
- Maltose + Phosphate → D-Glucose + Beta D Glucose 1 phosphate in the cytosol. Maltose phosphorylase (EC 2.4.1.8), encoded by WP_010257279.1.

Vitamins and Cofactor Biosynthesis
- 2-C-methyl-D-erythritol 2,4-cyclodiphosphate + H+ + Ferredoxin (reduced form 4:2) → 1-hydroxy-2-methyl-2-(E)-butenyl 4-diphosphate + H2O + Ferredoxin (oxidized form 4:2) in the cytosol. 2C-methyl-D-erythritol 2,4 cyclodiphosphate dehydratase, encoded by WP_010256676.1.
- D-4'-Phosphopantothenate + CTP + L-Cysteine → N-((R)-4-Phosphopantothenoyl)-L-cysteine + CDP + H+ + Phosphate in the cytosol. Phosphopantothenate-cysteine ligase (EC 6.3.2.5), encoded by WP_010254044.1.

Photosynthesis
- H+ + NADPH + 0.5 O2 → H2O + NADP+ in the cytosol. Mehler reaction (EC 1.6.3.2), encoded by WP_010258650.1.

Sulfur metabolism
- 3 H2O + 3 NADP+ + Methanethiol ⇌ 4 H+ + Methanesulfonate + 3 NADPH in the cytosol. Metanesulfonate reductase  NADPH2 (EC 1.8.2.2), no gene assigned.
- 8 H+ + Sulfite + 3 Ferredoxin (reduced form 4:2) → 3 H2O + Hydrogen sulfide + 3 Ferredoxin (oxidized form 4:2) in the cytosol. Sulfite reductase (ferredoxin dependent), no gene assigned.

Nicotinate and nicotinamide metabolism
- H+ + Nicotinate + 5-Phospho-alpha-D-ribose 1-diphosphate → Nicotinate D-ribonucleotide + Diphosphate in the cytosol. NAPRTase (EC 2.4.2.11), encoded by WP_010256225.1.

Biomass and maintenance functions
- ATP + H2O → ADP + H+ + Phosphate in the cytosol. Nucleoside-triphosphatase (ATP) (EC 3.6.4.9), encoded by WP_010254393.1 or WP_010261171.1 or WP_010263809.1.
- ATP + H2O → ADP + H+ + Phosphate in the cytosol. ATP maintenance requirement (EC 3.6.1.15, 3.6.1.3, 3.6.1.5), spontaneous (no gene).

Photorespiration/Glyoxylate Degredation
- H+ + Oxalate → CO2 + Formate in the cytosol. Oxalate decarboxylase (EC 4.1.1.2), encoded by WP_010263717.1.

Aromatic Acid Breakdown
- Phenylacetic acid [extracellular space] ⇌ Phenylacetic acid [periplasm]. Phenylacetic acid transport via outer membrane porin, encoded by WP_010257461.1.

Respiration
- ATP + Diphosphate → ADP + Inorganic triphosphate in the cytosol. Polyphosphate kinase, encoded by WP_010254561.1.

Vitamin B6 metabolism
- O2 + Pyridoxine → Hydrogen peroxide + Pyridoxal in the cytosol. Pyridoxine oxidase (EC 1.4.3.5), no gene assigned.

Fructose and mannose metabolism
- NAD+ + D-Sorbitol → D-Fructose + H+ + NADH in the cytosol. D sorbitol dehydrogenase  D fructose producing (EC 1.1.1.15), encoded by WP_010256015.1 or WP_010259529.1 or WP_010261823.1.

PEP-dependent transporter
- Phosphoenolpyruvate [cytosol] + D-Sorbitol [extracellular space] → Pyruvate [cytosol] + D-Sorbitol 6-phosphate [cytosol]. D-sorbitol transport via PEP:Pyr PTS, no gene assigned.

Secondary transporters
- H+ [extracellular space] + D-Sorbitol [extracellular space] → H+ [cytosol] + D-Sorbitol [cytosol]. D sorbitol transport in via proton symport, encoded by WP_010261521.1.

Oxidoreduction of electron transfer metabolites
- H+ + NADPH + Succinyl-CoA ⇌ CoA + NADP+ + Succinic semialdehyde in the cytosol. Succinyl-coA reductase (NADPH) (EC 1.2.1.76), no gene assigned.

SUCC transport
- ATP [cytosol] + H2O [cytosol] + Succinate [extracellular space] → ADP [cytosol] + H+ [cytosol] + Phosphate [cytosol] + Succinate [cytosol]. Succinate transport via ABC system, encoded by WP_010254060.1.

Sulfur Cysteine and methionine metabolism
- 8 H+ + Sulfite + 6 Reduced ferredoxin → 3 H2O + Hydrogen sulfide + 6 Oxidized ferredoxin in the cytosol. Ferredoxin-sulfite reductase (EC 1.8.7.1), no gene assigned.

Glycine, serine, alanine, and threonine metabolism
- L-Allo-threonine → Acetaldehyde + Glycine in the cytosol. L-allo-Threonine Aldolase (EC 4.1.2.5), encoded by WP_010263725.1.
- L-Threonine → Acetaldehyde + Glycine in the cytosol. Threonine aldolase (EC 4.1.2.5), encoded by WP_010263725.1.

Oxidative Phosphorylation
- H+ + NADPH + Oxidized thioredoxin → NADP+ + Reduced thioredoxin in the cytosol. Thioredoxin reductase (NADPH) (EC 1.8.1.9), encoded by WP_010254686.1 or WP_010256091.1.
- 2-Demethylmenaquinol 8 [cytosol] + 2 H+ [periplasm] + Thiosulfate [periplasm] → 2-Demethylmenaquinone 8 [cytosol] + 2 H+ [cytosol] + Hydrogen sulfide [periplasm] + Sulfite [periplasm]. Thiosulfate Dehydrogenase Demethylmenaquinol 8  periplasm, no gene assigned.